L-serine biosynthesis in Saccharopolyspora shandongensis

Class: Amino-acid biosynthesis. Proteins placed by automatic annotation (unreviewed entries).

Sub-pathway: L-serine from 3-phospho-D-glycerate
Step 1 of 3: phosphoglycerate dehydrogenase (EC 1.1.1.95); 2-oxoglutarate reductase (EC 1.1.1.399). Genes: SAMN05216215_100577 (A0A1H2W902)
  (2R)-3-phosphoglycerate + NAD(+) = 3-phosphooxypyruvate + NADH + H(+) [RHEA:12641]
  (R)-2-hydroxyglutarate + NAD(+) = 2-oxoglutarate + NADH + H(+) [RHEA:49612]
Step 2 of 3: phosphoserine transaminase (EC 2.6.1.52). Genes: serC (SAMN05216215_103683, A0A1H3N3R9)
  O-phospho-L-serine + 2-oxoglutarate = 3-phosphooxypyruvate + L-glutamate [RHEA:14329]
  4-(phosphooxy)-L-threonine + 2-oxoglutarate = (R)-3-hydroxy-2-oxo-4-phosphooxybutanoate + L-glutamate [RHEA:16573]
Step 3 of 3: phosphoserine phosphatase (EC 3.1.3.3). Genes: SAMN05216215_1004118 (A0A1H2UWT2)
  O-phospho-D-serine + H2O = D-serine + phosphate [RHEA:24873]
  O-phospho-L-serine + H2O = L-serine + phosphate [RHEA:21208]
